Multi-process regulation > calcium-dependent signalling > CBL-CIPK calcium sensor and kinase complex > CBL-dependent protein kinase (CIPK)
Carpinus fangiana, MapMan bin assignment (PLAZA 5.0)

Identifier: 27.7.6.2
Parent bin: Multi-process regulation > calcium-dependent signalling > CBL-CIPK calcium sensor and kinase complex

Genes assigned to this bin (14):
Cfa000622, Cfa000623, Cfa000906, Cfa001882, Cfa003749, Cfa008403, Cfa010275, Cfa013067, Cfa013527, Cfa013828, Cfa015732, Cfa017059, Cfa017061, Cfa020840
